EMBL GEMs Psychroserpens burtonensis DSM 12212: Citric Acid Cycle
Organism: Psychroserpens burtonensis DSM 12212
11 reactions and 13 genes.
The model file names no subsystems; reactions are grouped by the subsystem or pathway that their identifiers have in BiGG, VMH, KEGG or MetaCyc, so a group may be only a fragment of its pathway.

- CoA + S Succinyldihydrolipoamide => Succinyl-CoA + Dihydrolipoamide in the cytosol. Oxoglutarate dehydrogenase (dihydrolipoamide S-succinyltransferase) (EC 2.3.1.61), encoded by WP_028871642.1 or WP_028872784.1.
- ATP + CoA + Succinate <=> ADP + Phosphate + Succinyl-CoA in the cytosol. Succinyl-CoA synthetase (ADP-forming) (EC 6.2.1.5), encoded by WP_028870963.1 and WP_028872608.1.
- Fumarate + H2O <=> L-Malate in the cytosol. Fumarase (EC 4.2.1.2), encoded by WP_028871248.1.
- L-Malate + NAD+ <=> H+ + NADH + Oxaloacetate in the cytosol. Malate dehydrogenase (EC 1.1.1.37), encoded by WP_028871178.1.
- Acetyl-CoA + H2O + Oxaloacetate => Citrate + CoA + H+ in the cytosol. Citrate synthase (EC 2.3.3.3), encoded by WP_028871131.1.
- Citrate <=> Isocitrate in the cytosol. Aconitase (EC 4.2.1.3), encoded by WP_028872009.1 or WP_028872989.1.
- Cis-Aconitate + H2O <=> Isocitrate in the cytosol. Aconitase (half-reaction B, Isocitrate hydro-lyase) (EC 4.2.1.3), encoded by WP_028872989.1.
- Isocitrate + NADP+ <=> 2-Oxoglutarate + CO2 + NADPH in the cytosol. Isocitrate dehydrogenase (NADP) (EC 1.1.1.42), encoded by WP_028871881.1.
- 2-Oxoglutarate + CoA + NAD+ => CO2 + NADH + Succinyl-CoA in the cytosol. 2-Oxogluterate dehydrogenase (EC 2.3.1.61), encoded by WP_028871641.1 and WP_028871642.1 and WP_028871775.1.
- 2-Oxoglutarate + H+ => CO2 + Succinic semialdehyde in the cytosol. 2 oxoglutarate decarboxylase (EC 4.1.1.71), encoded by WP_028871207.1 or WP_028871641.1.
- Citrate <=> Cis-Aconitate + H2O in the cytosol. Aconitase (half-reaction A, Citrate hydro-lyase) (EC 4.2.1.3), encoded by WP_028872989.1.